Nucleotide Salvage Pathway in Sedimentitalea nanhaiensis DSM 24252
Subsystem of EMBL GEMs Sedimentitalea nanhaiensis DSM 24252, a genome-scale metabolic model of Sedimentitalea nanhaiensis DSM 24252. It holds 90 reactions and 50 genes.
The model file names no subsystems; reactions are grouped by the subsystem or pathway that their identifiers have in BiGG, VMH, KEGG or MetaCyc, so a group may be only a fragment of its pathway.

1. 2',3'-cyclic-nucleotide phosphodiesterase (UMP) (periplasm) (23PDE2pp), EC 3.1.4.16
   2',3'-Cyclic UMP + H2O -> 3'-UMP + H+  (periplasm)
   Genes: WP_027260471.1

2. 3'-nucleotidase (UMP) (periplasm) (3NTD2pp), EC 3.1.3.6
   3'-UMP + H2O -> Phosphate + Uridine  (periplasm)
   Genes: WP_027260471.1

3. 2',3'-cyclic-nucleotide phosphodiesterase (CMP) (periplasm) (23PDE4pp), EC 3.1.4.16
   2',3'-Cyclic CMP + H2O -> 3'-cmp + H+  (periplasm)
   Genes: WP_027260471.1

4. 3'-nucleotidase (CMP) (periplasm) (3NTD4pp), EC 3.1.3.6
   3'-cmp + H2O -> Cytidine + Phosphate  (periplasm)
   Genes: WP_027260471.1

5. 2',3'-cyclic-nucleotide phosphodiesterase (AMP) (periplasm) (23PDE7pp), EC 3.1.4.16
   2',3'-Cyclic AMP + H2O -> 3'-AMP + H+  (periplasm)
   Genes: WP_027260471.1

6. 3'-nucleotidase (AMP) (periplasm) (3NTD7pp), EC 3.1.3.6
   3'-AMP + H2O -> Adenosine + Phosphate  (periplasm)
   Genes: WP_027260471.1

7. 2',3'-cyclic-nucleotide phosphodiesterase (GMP) (periplasm) (23PDE9pp), EC 3.1.4.16
   2',3'-Cyclic GMP + H2O -> 3'-GMP + H+  (periplasm)
   Genes: WP_027260471.1

8. 3'-nucleotidase (GMP) (periplasm) (3NTD9pp), EC 3.1.3.6
   3'-GMP + H2O -> Guanosine + Phosphate  (periplasm)
   Genes: WP_027260471.1

9. Adenylate kinase (ADK1), EC 2.7.4.3
   AMP + ATP <-> 2 ADP  (cytosol)
   Genes: WP_027264102.1

10. Adentylate kinase (GTP) (ADK3), EC 2.7.4.4
   AMP + GTP <-> ADP + GDP  (cytosol)
   Genes: WP_027264102.1

11. Adenylate cyclase (ADNCYC), EC 4.6.1.1
   ATP -> CAMP + Diphosphate  (cytosol)
   Genes: WP_027261222.1 or WP_027262408.1 or WP_051372534.1

12. 3',5'-cyclic-nucleotide phosphodiesterase (PDE1), EC 3.1.4.53
   CAMP + H2O -> AMP + H+  (cytosol)
   Genes: WP_027262452.1 or WP_027263280.1

13. AMP nucleosidase (AMPN), EC 3.2.2.4
   AMP + H2O -> Adenine + Alpha-D-Ribose 5-phosphate  (cytosol)
   Genes: WP_027262290.1

14. Adenine deaminase (ADD), EC 3.5.4.2
   Adenine + H+ + H2O -> Hypoxanthine + Ammonium  (cytosol)
   Genes: WP_027262289.1

15. Hypoxanthine dehydrogenase (HXAND), EC 1.17.1.4
   H2O + Hypoxanthine + NAD+ -> H+ + NADH + Xanthine  (cytosol)
   Genes: WP_027261180.1 or WP_027264288.1 or WP_027264289.1 or (WP_027262569.1 and WP_027262570.1)

16. Purine-nucleoside phosphorylase (Xanthosine) (PUNP7), EC 2.4.2.1
   Phosphate + Xanthosine <-> Alpha-D-Ribose 1-phosphate + Xanthine  (cytosol)
   Genes: WP_027263320.1

17. Purine-nucleoside phosphorylase (Adenosine) (PUNP1), EC 2.4.2.1
   Adenosine + Phosphate <-> Adenine + Alpha-D-Ribose 1-phosphate  (cytosol)
   Genes: WP_027263320.1

18. Adenine phosphoribosyltransferase (ADPT), EC 2.4.2.8
   Adenine + 5-Phospho-alpha-D-ribose 1-diphosphate -> AMP + Diphosphate  (cytosol)
   Genes: WP_027263507.1

19. Purine-nucleoside phosphorylase (Deoxyadenosine) (PUNP2), EC 2.4.2.1
   Deoxyadenosine + Phosphate <-> 2-Deoxy-D-ribose 1-phosphate + Adenine  (cytosol)
   Genes: WP_027263320.1

20. Deoxyuridine phosphorylase (DURIPP), EC 2.4.2.4
   Deoxyuridine + Phosphate <-> 2-Deoxy-D-ribose 1-phosphate + Uracil  (cytosol)
   Genes: WP_027261797.1

21. Purine-nucleoside phosphorylase (Deoxyguanosine) (PUNP4), EC 2.4.2.4
   Deoxyguanosine + Phosphate <-> 2-Deoxy-D-ribose 1-phosphate + Guanine  (cytosol)
   Genes: WP_027263320.1

22. Purine-nucleoside phosphorylase (Deoxyinosine) (PUNP6), EC 2.4.2.4
   Deoxyinosine + Phosphate <-> 2-Deoxy-D-ribose 1-phosphate + Hypoxanthine  (cytosol)
   Genes: WP_027263320.1

23. Thymidine phosphorylase (TMDPP), EC 2.4.2.4
   Phosphate + Thymidine <-> 2-Deoxy-D-ribose 1-phosphate + Thymine  (cytosol)
   Genes: WP_027261797.1

24. Hypoxanthine phosphoribosyltransferase (Hypoxanthine) (HXPRT), EC 2.4.2.8
   Hypoxanthine + 5-Phospho-alpha-D-ribose 1-diphosphate -> IMP + Diphosphate  (cytosol)
   Genes: WP_027260639.1 or WP_027261671.1

25. 5'-nucleotidase (IMP) (NTD11), EC 3.1.3.5
   H2O + IMP -> Inosine + Phosphate  (cytosol)
   Genes: WP_027261203.1

26. Inosine hydrolase (INSH), EC 3.2.2.8
   H2O + Inosine -> Hypoxanthine + D-Ribose  (cytosol)
   Genes: WP_027260815.1

27. Purine-nucleoside phosphorylase (Inosine) (PUNP5), EC 2.4.2.15
   Inosine + Phosphate <-> Hypoxanthine + Alpha-D-Ribose 1-phosphate  (cytosol)
   Genes: WP_027263320.1

28. Purine-nucleoside phosphorylase (Guanosine) (PUNP3), EC 2.4.2.15
   Guanosine + Phosphate <-> Guanine + Alpha-D-Ribose 1-phosphate  (cytosol)
   Genes: WP_027263320.1

29. Guanine deaminase (GUAD), EC 3.5.4.3
   Guanine + H+ + H2O -> Ammonium + Xanthine  (cytosol)
   Genes: WP_027260542.1

30. Xanthine dehydrogenase (XAND), EC 1.17.1.4
   H2O + NAD+ + Xanthine -> H+ + NADH + Urate  (cytosol)
   Genes: WP_027261180.1 or WP_027264288.1 or WP_027264289.1 or (WP_027262569.1 and WP_027262570.1)

31. Xanthine phosphoribosyltransferase (XPPT), EC 2.4.2.8
   5-Phospho-alpha-D-ribose 1-diphosphate + Xanthine -> Diphosphate + Xanthosine 5'-phosphate  (cytosol)
   Genes: WP_027261671.1

32. 5'-nucleotidase (XMP) (NTD10), EC 3.1.3.5
   H2O + Xanthosine 5'-phosphate -> Phosphate + Xanthosine  (cytosol)
   Genes: WP_027260471.1 or WP_027261203.1

33. Xanthosine hydrolase (XTSNH), EC 3.2.2.1
   H2O + Xanthosine -> D-Ribose + Xanthine  (cytosol)
   Genes: WP_027260815.1

34. Guanine phosphoribosyltransferase (GUAPRT), EC 2.4.2.8
   Guanine + 5-Phospho-alpha-D-ribose 1-diphosphate -> GMP + Diphosphate  (cytosol)
   Genes: WP_027260639.1 or WP_027261671.1 or WP_027263507.1

35. Guanylate kinase (GMP:ATP) (GK1), EC 2.7.4.8
   ATP + GMP <-> ADP + GDP  (cytosol)
   Genes: WP_027261011.1

36. 5'-nucleotidase (GMP) (NTD9), EC 3.1.3.5
   GMP + H2O -> Guanosine + Phosphate  (cytosol)
   Genes: WP_027260471.1 or WP_027261203.1

37. Uracil phosphoribosyltransferase (UPPRT), EC 2.4.2.9
   5-Phospho-alpha-D-ribose 1-diphosphate + Uracil -> Diphosphate + UMP  (cytosol)
   Genes: WP_027261795.1

38. 5'-nucleotidase (UMP) (NTD2), EC 3.1.3.5
   H2O + UMP -> Phosphate + Uridine  (cytosol)
   Genes: WP_027260471.1 or WP_027260613.1 or WP_027261203.1

39. UMP kinase (UMPK), EC 2.7.4.4
   ATP + UMP <-> ADP + UDP  (cytosol)
   Genes: WP_027261380.1 or WP_027263106.1

40. ATP amine hydrolysis (spontaneous) (ATPHs), EC 3.5.4.18
   ATP + H+ + H2O -> ITP + Ammonium  (cytosol)
   Genes: none (spontaneous)

41. Adentylate kinase (ITP) (ADK4)
   AMP + ITP <-> ADP + IDP  (cytosol)
   Genes: WP_027264102.1

42. Nucleoside triphosphate pyrophosphorylase (itp) (NTPP9), EC 3.6.1.8
   H2O + ITP -> H+ + IMP + Diphosphate  (cytosol)
   Genes: WP_027262610.1

43. Cytosine deaminase (CSND), EC 3.5.4.1
   Cytosine + H+ + H2O -> Ammonium + Uracil  (cytosol)
   Genes: WP_027260525.1 or WP_027261790.1

44. Cytidylate kinase (CMP) (CYTK1), EC 2.7.4.25
   ATP + CMP <-> ADP + CDP  (cytosol)
   Genes: WP_027261380.1 or WP_027263106.1

45. Nucleoside-diphosphate kinase (ATP:CDP) (NDPK3), EC 2.7.4.6
   ATP + CDP <-> ADP + CTP  (cytosol)
   Genes: WP_027260837.1

46. Nucleoside triphosphate pyrophosphorylase (ctp) (NTPP4), EC 3.6.1.8
   CTP + H2O -> CMP + H+ + Diphosphate  (cytosol)
   Genes: WP_027260817.1 or WP_027262064.1 or WP_027262676.1

47. Ribonucleoside-diphosphate reductase (CDP) (RNDR3), EC 1.17.4.1
   CDP + Reduced thioredoxin -> DCDP + H2O + Oxidized thioredoxin  (cytosol)
   Genes: WP_027261664.1 or WP_027262631.1 or WP_027262750.1 or WP_027262874.1

48. Cytidylate kinase (dCMP) (CYTK2), EC 2.7.4.25
   ATP + DCMP <-> ADP + DCDP  (cytosol)
   Genes: WP_027261380.1 or WP_027263106.1

49. Nucleoside-diphosphate kinase (ATP:dCDP) (NDPK7), EC 2.7.4.6
   ATP + DCDP <-> ADP + DCTP  (cytosol)
   Genes: WP_027260837.1

50. Nucleoside triphosphate pyrophosphorylase (dctp) (NTPP3), EC 3.6.1.65
   DCTP + H2O -> DCMP + H+ + Diphosphate  (cytosol)
   Genes: WP_027260817.1 or WP_027262064.1 or WP_027262676.1

51. 5'-nucleotidase (dCMP) (NTD3), EC 3.1.3.89
   DCMP + H2O -> Deoxycytidine + Phosphate  (cytosol)
   Genes: WP_027260471.1 or WP_027261203.1

52. Deoxycytidine deaminase (DCYTD), EC 3.5.4.5
   Deoxycytidine + H+ + H2O -> Deoxyuridine + Ammonium  (cytosol)
   Genes: WP_027261798.1

53. Diguanylate cyclase (DGUNC)
   2 GTP -> 2 Diphosphate + Cyclic diguanosine monophosphate  (cytosol)
   Genes: WP_027260650.1 or WP_027261388.1 or WP_027263368.1 or WP_051372235.1 or WP_081710463.1

54. GTP amine hydrolysis (spontaneous) (GTPHs)
   GTP + H+ + H2O -> Ammonium + XTP  (cytosol)
   Genes: none (spontaneous)

55. Nucleoside triphosphate pyrophosphorylase (xtp) (NTPP11), EC 3.6.1.66
   H2O + XTP -> H+ + Diphosphate + Xanthosine 5'-phosphate  (cytosol)
   Genes: WP_027262610.1

56. Linear diguanylate phosphodiesterase (LDGUNPD)
   H2O + 5-Phosphoguanylyl(3->5)guanosine -> 2 GMP + H+  (cytosol)

57. Nucleoside-diphosphate kinase (ATP:GDP) (NDPK1), EC 2.7.4.6
   ATP + GDP <-> ADP + GTP  (cytosol)
   Genes: WP_027260837.1

58. Nucleoside-diphosphate kinase (ATP:UDP) (NDPK2), EC 2.7.4.6
   ATP + UDP <-> ADP + UTP  (cytosol)
   Genes: WP_027260837.1

59. Nucleoside triphosphate pyrophosphorylase (utp) (NTPP8), EC 3.6.1.8
   H2O + UTP -> H+ + Diphosphate + UMP  (cytosol)
   Genes: WP_027260817.1

60. Ribonucleoside-triphosphate reductase (UTP) (flavodoxin) (RNTR4c)
   UTP + Flavodoxin (reduced) - obsolete -> DUTP + H2O + Flavodoxin (oxidized) - obsolete  (cytosol)

61. DUTP diphosphatase (DUTPDP), EC 3.6.1.23
   DUTP + H2O -> DUMP + H+ + Diphosphate  (cytosol)
   Genes: WP_027263221.1

62. 5'-nucleotidase (dUMP) (NTD1), EC 3.1.3.89
   DUMP + H2O -> Deoxyuridine + Phosphate  (cytosol)
   Genes: WP_027260471.1 or WP_027261203.1

63. Uridylate kinase (dUMP) (URIDK2r), EC 2.7.4.9
   ATP + DUMP <-> ADP + DUDP  (cytosol)
   Genes: WP_027261380.1 or WP_027263106.1

64. Nucleoside-diphosphate kinase (ATP:dUDP) (NDPK6), EC 2.7.4.6
   ATP + DUDP <-> ADP + DUTP  (cytosol)
   Genes: WP_027260837.1

65. Nicotinate-nucleotide adenylyltransferase (NNATr), EC 2.7.7.18
   ATP + H+ + Nicotinate D-ribonucleotide <-> Deamino-NAD+ + Diphosphate  (cytosol)
   Genes: WP_074920810.1

66. 5'-nucleotidase (CMP) (NTD4), EC 3.1.3.91
   CMP + H2O -> Cytidine + Phosphate  (cytosol)
   Genes: WP_027260471.1 or WP_027260613.1 or WP_027261203.1

67. Cytidine deaminase (CYTD), EC 3.5.4.5
   Cytidine + H+ + H2O -> Ammonium + Uridine  (cytosol)
   Genes: WP_027261798.1

68. 5'-nucleotidase (AMP) (NTD7), EC 3.1.3.5
   AMP + H2O -> Adenosine + Phosphate  (cytosol)
   Genes: WP_027260471.1 or WP_027261203.1

69. Adenosine kinase (ADNK1), EC 2.7.1.74
   Adenosine + ATP -> ADP + AMP + H+  (cytosol)
   Genes: WP_027263391.1 or WP_027264102.1

70. Nucleoside triphosphate pyrophosphorylase (gtp) (NTPP2), EC 3.6.1.8
   GTP + H2O -> GMP + H+ + Diphosphate  (cytosol)
   Genes: WP_027260817.1

71. Nucleoside triphosphate pyrophosphorylase (atp) (NTPP6), EC 3.6.1.8
   ATP + H2O -> AMP + H+ + Diphosphate  (cytosol)
   Genes: WP_027260817.1

72. Ribonucleoside-diphosphate reductase (ADP) (RNDR1), EC 1.17.4.1
   ADP + Reduced thioredoxin -> DADP + H2O + Oxidized thioredoxin  (cytosol)
   Genes: WP_027261664.1 or WP_027262631.1 or WP_027262750.1 or WP_027262874.1

73. Deoxyadenylate kinase (DADK), EC 2.7.4.3
   ATP + DAMP <-> ADP + DADP  (cytosol)
   Genes: WP_027264102.1 or WP_036049852.1

74. Nucleoside-diphosphate kinase (ATP:dADP) (NDPK8), EC 2.7.4.6
   ATP + DADP <-> ADP + DATP  (cytosol)
   Genes: WP_027260837.1

75. DATP amine hydrolysis (spontaneous) (DATPHs)
   DATP + H+ + H2O -> DITP + Ammonium  (cytosol)
   Genes: none (spontaneous)

76. Nucleoside triphosphate pyrophosphorylase (ditp) (NTPP10), EC 3.6.1.66
   DITP + H2O -> DIMP + H+ + Diphosphate  (cytosol)
   Genes: WP_027262610.1

77. 5'-nucleotidase (dIMP) (NTD12)
   DIMP + H2O -> Deoxyinosine + Phosphate  (cytosol)
   Genes: WP_027261203.1

78. Nucleoside triphosphate pyrophosphorylase (datp) (NTPP5), EC 3.6.1.19
   DATP + H2O -> DAMP + H+ + Diphosphate  (cytosol)
   Genes: WP_027260817.1

79. 5'-nucleotidase (dAMP) (NTD6), EC 3.1.3.89
   DAMP + H2O -> Deoxyadenosine + Phosphate  (cytosol)
   Genes: WP_027260471.1 or WP_027261203.1

80. Ribonucleoside-diphosphate reductase (GDP) (RNDR2), EC 1.17.4.1
   GDP + Reduced thioredoxin -> DGDP + H2O + Oxidized thioredoxin  (cytosol)
   Genes: WP_027261664.1 or WP_027262631.1 or WP_027262750.1 or WP_027262874.1

81. Deoxyguanylate kinase (dGMP:ATP) (DGK1), EC 2.7.4.8
   ATP + DGMP <-> ADP + DGDP  (cytosol)
   Genes: WP_027261011.1

82. Nucleoside-diphosphate kinase (ATP:dGDP) (NDPK5), EC 2.7.4.6
   ATP + DGDP <-> ADP + DGTP  (cytosol)
   Genes: WP_027260837.1

83. Nucleoside triphosphate pyrophosphorylase (dgtp) (NTPP1), EC 3.6.1.19
   DGTP + H2O -> DGMP + H+ + Diphosphate  (cytosol)
   Genes: WP_027260817.1

84. 5'-nucleotidase (dGMP) (NTD8), EC 3.1.3.89
   DGMP + H2O -> Deoxyguanosine + Phosphate  (cytosol)
   Genes: WP_027260471.1 or WP_027261203.1

85. Nucleoside triphosphate tripolyhydrolase (NTPTP1), EC 3.1.5.1
   DGTP + H2O -> Deoxyguanosine + Inorganic triphosphate  (cytosol)
   Genes: WP_027260783.1

86. Ribonucleoside-diphosphate reductase (UDP) (RNDR4), EC 1.17.4.1
   Reduced thioredoxin + UDP -> DUDP + H2O + Oxidized thioredoxin  (cytosol)
   Genes: WP_027261664.1 or WP_027262631.1 or WP_027262750.1 or WP_027262874.1

87. DTMP kinase (DTMPK), EC 2.7.4.9
   ATP + DTMP <-> ADP + DTDP  (cytosol)
   Genes: WP_027260710.1

88. Nucleoside-diphosphate kinase (ATP:dTDP) (NDPK4), EC 2.7.4.6
   ATP + DTDP <-> ADP + DTTP  (cytosol)
   Genes: WP_027260837.1

89. Nucleoside triphosphate pyrophosphorylase (dttp) (NTPP7), EC 3.6.1.19
   DTTP + H2O -> DTMP + H+ + Diphosphate  (cytosol)
   Genes: WP_027260817.1

90. 5'-nucleotidase (dTMP) (NTD5), EC 3.1.3.89
   DTMP + H2O -> Phosphate + Thymidine  (cytosol)
   Genes: WP_027260471.1 or WP_027261203.1

Genes: WP_027260471.1, WP_027262289.1, WP_027264102.1, WP_027261222.1, WP_027262408.1, WP_051372534.1, WP_027263391.1, WP_027263507.1, WP_027262290.1, WP_027260525.1, WP_027261790.1, WP_027261798.1, WP_027261380.1, WP_027263106.1, WP_036049852.1, WP_027261011.1, WP_027260650.1, WP_027261388.1, WP_027263368.1, WP_051372235.1, WP_081710463.1, WP_027260710.1, WP_027261797.1, WP_027263221.1, WP_027260542.1, WP_027260639.1, WP_027261671.1, WP_027261180.1, WP_027264288.1, WP_027264289.1, WP_027262569.1, WP_027262570.1, WP_027260815.1, WP_027260837.1, WP_074920810.1, WP_027261203.1, WP_027260613.1, WP_027260817.1, WP_027262610.1, WP_027262064.1, WP_027262676.1, WP_027260783.1, WP_027262452.1, WP_027263280.1, WP_027263320.1, WP_027261664.1, WP_027262631.1, WP_027262750.1, WP_027262874.1, WP_027261795.1